Pathway: Cell cycle - Caulobacter - Altererythrobacter arenosus
KEGG pathway altc04112
Organism: Altererythrobacter arenosus (Prokaryotes > Bacteria > Alphaproteobacteria > Altererythrobacter)
Projected from a reference pathway through KEGG orthologs, so not all of it need apply to this organism.
Only part of this genome's gene assignments is listed here.
Class: Cellular Processes > Cell growth and death

Interactions and regulation (reference wiring, genes placed by orthology):
  Key: -> activation, -| inhibition, => induced expression, =| repressed expression, --- binding, -+- dissociation, ..> indirect effect, -/- lost interaction, ... state change.
  P7228_12090 [cckA] -> P7228_03285 [chpT] (phosphorylation)

Genes:
  lon (P7228_00030): ATP-dependent Lon protease [K01338; EC 3.4.21.53]
  dnaA (P7228_08415): chromosomal replication initiator protein [K02313]
  murG (P7228_02680): UDP-N-acetylglucosamine--N-acetylmuramyl-(pentapeptide) pyrophosphoryl-undecaprenol N-acetylglucosamine transferase [K02563; EC 2.4.1.227]
  ftsZ (P7228_02650): cell division protein FtsZ [K03531]
  clpX (P7228_03345): ATP-dependent Clp protease ATP-binding subunit ClpX [K03544]
  ftsA (P7228_02655): cell division protein FtsA [K03590]
  rseP (P7228_16015): regulator of sigma E protease [K11749; EC 3.4.24.-]
  P7228_12090: response regulator [K13587; EC 2.7.13.3]
  P7228_03285: histidine phosphotransferase family protein [K13588]
